Citrate cycle (TCA cycle) - Candidatus Methylacidiphilum fumarolicum
KEGG pathway mfh00020
Organism: Candidatus Methylacidiphilum fumarolicum (Prokaryotes > Bacteria > Verrucomicrobiota > Methylacidiphilum)
Derived from the reference map by orthology, which does not show that the pathway is active here.
Class: Metabolism > Carbohydrate metabolism

The citrate cycle (TCA cycle, Krebs cycle) is an important aerobic pathway for the final steps of the oxidation of carbohydrates and fatty acids. The cycle starts with acetyl-CoA, the activated form of acetate, derived from glycolysis and pyruvate oxidation for carbohydrates and from beta oxidation of fatty acids. The two-carbon acetyl group in acetyl-CoA is transferred to the four-carbon compound of oxaloacetate to form the six-carbon compound of citrate. In a series of reactions two carbons in citrate are oxidized to CO2 and the reaction pathway supplies NADH for use in the oxidative phosphorylation and other metabolic processes. The pathway also supplies important precursor metabolites including 2-oxoglutarate. At the end of the cycle the remaining four-carbon part is transformed back to oxaloacetate. According to the genome sequence data, many organisms seem to lack genes for the full cycle, but contain genes for specific segments.

Citrate cycle (TCA cycle, Krebs cycle) (module M00009, complete in this genome):
(1) Acetyl-CoA + Oxaloacetate <=> Citrate. Citrate + CoA <=> Acetyl-CoA + H2O + Oxaloacetate (R00351, EC 2.3.3.5). Catalysed by 2-methylcitrate synthase: prpC (MFUM_2120).
(2) Citrate <=> Isocitrate. Citrate <=> cis-Aconitate + H2O (R01325, EC 4.2.1.3). Catalysed by aconitate hydratase: acnA (MFUM_1227). Then: Isocitrate <=> cis-Aconitate + H2O (R01900, EC 4.2.1.3). Catalysed by aconitate hydratase: acnA. Alternatively: Citrate <=> Isocitrate (R01324, EC 4.2.1.3). Catalysed by aconitate hydratase: acnA.
(3) Isocitrate => 2-Oxoglutarate. Isocitrate + NADP+ <=> Oxalosuccinate + NADPH + H+ (R01899, EC 1.1.1.42). Catalysed by isocitrate dehydrogenase: icd (MFUM_1135). Then: Oxalosuccinate <=> 2-Oxoglutarate + CO2 (R00268, EC 1.1.1.42). Catalysed by isocitrate dehydrogenase: icd. Alternatively: Isocitrate + NADP+ <=> 2-Oxoglutarate + CO2 + NADPH + H+ (R00267, EC 1.1.1.42). Catalysed by isocitrate dehydrogenase: icd.
(4) 2-Oxoglutarate + Enzyme N6-(lipoyl)lysine => [Dihydrolipoyllysine-residue succinyltransferase] S-succinyldihydrolipoyllysine. 2-Oxoglutarate + Thiamin diphosphate <=> 3-Carboxy-1-hydroxypropyl-ThPP + CO2 (R00621, EC 1.2.4.2). Catalysed by 2-oxoglutarate dehydrogenase E1 component: sucA (MFUM_0076). Then: 3-Carboxy-1-hydroxypropyl-ThPP + Enzyme N6-(lipoyl)lysine <=> [Dihydrolipoyllysine-residue succinyltransferase] S-succinyldihydrolipoyllysine + Thiamin diphosphate (R03316, EC 1.2.4.2). Catalysed by 2-oxoglutarate dehydrogenase E1 component: sucA. Alternatively: 2-Oxoglutarate + Enzyme N6-(lipoyl)lysine <=> [Dihydrolipoyllysine-residue succinyltransferase] S-succinyldihydrolipoyllysine + CO2 (R01700, EC 1.2.4.2). Catalysed by 2-oxoglutarate dehydrogenase E1 component: sucA.
(5) [Dihydrolipoyllysine-residue succinyltransferase] S-succinyldihydrolipoyllysine <=> Succinyl-CoA + Enzyme N6-(dihydrolipoyl)lysine. Succinyl-CoA + Enzyme N6-(dihydrolipoyl)lysine <=> CoA + [Dihydrolipoyllysine-residue succinyltransferase] S-succinyldihydrolipoyllysine (R02570, EC 2.3.1.61). Catalysed by 2-oxoglutarate dehydrogenase E2 component (dihydrolipoamide succinyltransferase): sucB (MFUM_0077).
(6) Enzyme N6-(dihydrolipoyl)lysine <=> Enzyme N6-(lipoyl)lysine. Enzyme N6-(dihydrolipoyl)lysine + NAD+ <=> Enzyme N6-(lipoyl)lysine + NADH + H+ (R07618, EC 1.8.1.4). Catalysed by dihydrolipoyl dehydrogenase: lpd (MFUM_0078), lpd (MFUM_1192), lpd (MFUM_1417).
(7) Succinyl-CoA <=> Succinate. ATP + Succinate + CoA <=> ADP + Orthophosphate + Succinyl-CoA (R00405, EC 6.2.1.5). Catalysed by succinyl-CoA synthetase alpha subunit: sucD (MFUM_1246); succinyl-CoA synthetase beta subunit: sucC (MFUM_1245).
(8) Succinate <=> Fumarate. Quinone + Succinate <=> Hydroquinone + Fumarate (R02164, EC 1.3.5.1). Catalysed by succinate dehydrogenase flavoprotein subunit: MFUM_2064; succinate dehydrogenase iron-sulfur subunit: MFUM_2063; succinate dehydrogenase cytochrome b subunit: MFUM_2065.
(9) Fumarate <=> (S)-Malate. (S)-Malate <=> Fumarate + H2O (R01082, EC 4.2.1.2). Catalysed by fumarate hydratase, class II: fumC (MFUM_1016).
(10) (S)-Malate <=> Oxaloacetate. (S)-Malate + NAD+ <=> Oxaloacetate + NADH + H+ (R00342, EC 1.1.1.37). Catalysed by malate dehydrogenase: mdh (MFUM_1646).

Pyruvate oxidation, pyruvate => acetyl-CoA (module M00307, complete in this genome):
(1) Pyruvate + Thiamin diphosphate => 2-(alpha-Hydroxyethyl)thiamine diphosphate. Pyruvate + Thiamin diphosphate <=> 2-(alpha-Hydroxyethyl)thiamine diphosphate + CO2 (R00014, EC 1.2.4.1). Catalysed by pyruvate dehydrogenase E1 component subunit alpha: pdhA (MFUM_1197); pyruvate dehydrogenase E1 component subunit beta: MFUM_1196.
(2) 2-(alpha-Hydroxyethyl)thiamine diphosphate + Enzyme N6-(lipoyl)lysine <=> [Dihydrolipoyllysine-residue acetyltransferase] S-acetyldihydrolipoyllysine + Thiamin diphosphate (R03270, EC 1.2.4.1). Catalysed by pyruvate dehydrogenase E1 component subunit alpha: pdhA; pyruvate dehydrogenase E1 component subunit beta: MFUM_1196.
(3) [Dihydrolipoyllysine-residue acetyltransferase] S-acetyldihydrolipoyllysine <=> Acetyl-CoA + Enzyme N6-(dihydrolipoyl)lysine. Acetyl-CoA + Enzyme N6-(dihydrolipoyl)lysine <=> CoA + [Dihydrolipoyllysine-residue acetyltransferase] S-acetyldihydrolipoyllysine (R02569, EC 2.3.1.12). Catalysed by pyruvate dehydrogenase E2 component (dihydrolipoyllysine-residue acetyltransferase): pdhC (MFUM_1193).
Alternative to steps 1-3: Pyruvate => Acetyl-CoA. Pyruvate + CoA + NAD+ <=> Acetyl-CoA + CO2 + NADH + H+ (R00209, EC 1.2.1.104). Catalysed by pyruvate dehydrogenase E1 component subunit alpha: pdhA; pyruvate dehydrogenase E1 component subunit beta: MFUM_1196; dihydrolipoyl dehydrogenase: lpd; pyruvate dehydrogenase E2 component (dihydrolipoyllysine-residue acetyltransferase): pdhC. Alternatively: 2 Reduced ferredoxin + Acetyl-CoA + CO2 + 2 H+ <=> 2 Oxidized ferredoxin + Pyruvate + CoA (R01196, EC 1.2.7.1). Catalysed by pyruvate-ferredoxin/flavodoxin oxidoreductase: ydbK (MFUM_2416). Alternatively: Pyruvate + CoA + Oxidized flavodoxin <=> Acetyl-CoA + CO2 + Reduced flavodoxin (R10866, EC 1.2.8.1). Catalysed by pyruvate-ferredoxin/flavodoxin oxidoreductase: ydbK.
(4) Enzyme N6-(dihydrolipoyl)lysine <=> Enzyme N6-(lipoyl)lysine. Reaction R07618 (lpd), as in step 6 of module M00009.

Further reactions:
Oxaloacetate => Phosphoenolpyruvate. ATP + Oxaloacetate <=> ADP + Phosphoenolpyruvate + CO2 (R00341, EC 4.1.1.49). Catalysed by phosphoenolpyruvate carboxykinase (ATP): pckA (MFUM_1082).

Modules complete in this genome:
Citrate cycle, first carbon oxidation, oxaloacetate => 2-oxoglutarate (M00010)
Citrate cycle, second carbon oxidation, 2-oxoglutarate => oxaloacetate (M00011)
Gluconeogenesis, oxaloacetate => fructose-6P (M00003)
Citrate cycle (TCA cycle, Krebs cycle) (M00009)
Pyruvate oxidation, pyruvate => acetyl-CoA (M00307)
Methylcitrate cycle (M00982)
